Organism: Candidatus Daviesbacteria bacterium, genome GCA_016432425.1 (Other_Bacteria); 1 of 8 orthologous groups of one pathway present.

- CysK, Cysteine synthase (COG0031; EC 2.5.1.47): HYW45_04210 (QQG43365.1, 374 aa)
Not found in this genome: CysN (COG2895), MET3 (COG2046), CysC (COG0529), CysH (COG0175), CysJ (COG0369), CysI (COG0155), CysE (COG1045)

Pathway or system: Cysteine biosynthesis.
